Organism: Ananas comosus
Source: PineappleCyc enzyme list, placed on PMN pathways by enzyme name (computationally predicted pathway/genome database)

Steps:
1. a very-long-chain fatty acyl-CoA + NADPH + H+ => a very-long-chain fatty aldehyde + coenzyme A + NADP+ (EC 1.2.1)
   no enzyme is linked to this step in the database
2. a very-long-chain fatty aldehyde => an alkane + carbon monoxide (EC 4.1.99.5)
   enzyme: fatty aldehyde decarbonylase, encoded by Aco010377, Aco012099, Aco014581, Aco008234, Aco011594, Aco010139
3. an alkane => a secondary alcohol
   enzyme: midchain alkane hydroxylase, encoded by Aco014354, Aco009835
4. a secondary alcohol + an oxidized electron carrier => a ketone + a reduced two electron carrier (EC 1.1.99)
   no enzyme is linked to this step in the database
5. a very-long-chain fatty acyl-CoA + 2 NADPH + 2 H+ => a very-long-chain fatty alcohol + 2 NADP+ + coenzyme A (EC 1.2.1)
   no enzyme is linked to this step in the database
6. a very-long-chain fatty alcohol + a long-chain fatty acyl-CoA => a wax ester + coenzyme A (EC 2.3.1.75)
   no enzyme is linked to this step in the database

Genes (8): Aco010377, Aco012099, Aco014581, Aco008234, Aco011594, Aco010139, Aco014354, Aco009835

Pathway name: cuticular wax biosynthesis

Identifier: PWY-282
Pathway class: Epidermal Structures; Fatty Acid and Lipid Biosynthesis
Linked pathways: a very-long-chain fatty acyl-CoA -> very long chain fatty acid biosynthesis I
Evidence in the reference record: experimental
References: PMID 10330468, 16980563, 18621978, 17905869

Summary (from the reference record of this pathway):
Above-ground epidermal surfaces of vascular plants are covered by a lipophilic layer known as the cuticle. Plant cuticles are composed of cutin (cutin biosynthesis) and cuticular wax. The major components of cuticular wax are very long chain fatty acids (chain length is greater than 18 carbon) and very long chain fatty acid derived aldehydes, alkanes, secondary alcohols, ketones, primary alcohols, and wax esters. The composition of cuticular wax varies among species and even within species in different tissues and at different developmental stages.
